One subsystem of KBase model GCF_000230735.2, a genome-scale metabolic model of Natrinema pellirubrum DSM 15624: 3 reactions and 4 genes.
The model file names no subsystems; reactions are grouped by the subsystem or pathway that their identifiers have in BiGG, VMH, KEGG or MetaCyc, so a group may be only a fragment of its pathway.

reaction | equation | compartment | EC | gene rule | PMID
(R)-3-Hydroxybutanoate:NAD+ oxidoreductase | NAD + (R)-3-Hydroxybutanoate ⇌ NADH + H+ + Acetoacetate | cytosol | 1.1.1.30 | NATPE_RS14500 | -
(S)-3-hydroxy-3-methylglutaryl-CoA acetoacetate-lyase (acetyl-CoA-forming) | HMG-CoA ⇌ Acetyl-CoA + Acetoacetate | cytosol | 4.1.3.4 | NATPE_RS13795 | -
acetyl-CoA:acetoacetyl-CoA C-acetyltransferase (thioester-hydrolysing, carboxymethyl-forming) | H2O + Acetyl-CoA + Acetoacetyl-CoA → CoA + H+ + HMG-CoA | cytosol | 2.3.3.10, 4.1.3.5 | NATPE_RS10395 and hmgB | -

Genes: NATPE_RS10395, hmgB, NATPE_RS14500, NATPE_RS13795

Subsystem: Synthesis and degradation of ketone bodies